Activation of NMDA receptors and postsynaptic events

Organism: Danio rerio
Source: Reactome R-DRE-442755; GO: chemical synaptic transmission (GO:0007268)

Inferred computationally, by protein orthology, from the curated human pathway; names of forms and residue numbers follow that pathway's proteins.

Evidence (PubMed): 20716669, 18616423, 20842175, 23686171

Part of: Neurotransmitter receptors and postsynaptic signal transmission
Sub-pathways:
- Unblocking of NMDA receptors, glutamate binding and activation (followed by: Post NMDA receptor activation events)
- Post NMDA receptor activation events
- Assembly and cell surface presentation of NMDA receptors

Participating genes (sub-pathways included) (25): E7FGL8, F1QDE5, actn2b, camk2a, camk2d2, creb1b, dlg1a, dlg2, dlg4b, gria1a, gria2b, gria3b, gria4b, grin1b, grin2bb, grin2da, neflb, prkacab, prkacba, prkar1aa, prkar1b, prkar2aa, rps6ka2, rps6ka3a, rps6kal